One subsystem of Gut microbiome atlas model msp_1679, a genome-scale metabolic model of unclassified Niameybacter (metagenomic species pangenome msp_1679): 8 reactions.
The model file names no subsystems; reactions are grouped by the subsystem or pathway that their identifiers have in BiGG, VMH, KEGG or MetaCyc, so a group may be only a fragment of its pathway.

- H2O + 5-Fluorodihydrouracil => H+ + 2-Fluoro-3-ureidopropionic acid in the cytosol. 5,6-dihydro-5-fluorouracil amidohydrolase (EC 3.5.2.2), no gene assigned.
- Ribose 1-phosphate + 5-FU <=> Phosphate + H+ + 5-Fluorouridine in the cytosol. 5-fluorouridine:phosphate alpha-D-ribosyltransferase (EC 2.4.2.3), no gene assigned.
- ATP + 5-Fluorouridine <=> ADP + 5-Fluorouridine monophosphate in the cytosol. ATP:5-fluorouridine 5'-phosphotransferase (EC 2.7.1.48), no gene assigned.
- PRPP + Mercaptopurine <=> PPi + 6-Thioinosine 5'-monophosphate in the cytosol. 6-thioinosine 5'-monophosphate:diphosphate (EC 2.4.2.8), no gene assigned.
- H2O + NAD + 6-Thioinosine 5'-monophosphate <=> NADH + H+ + 6-Thioxanthine 5'-monophosphate in the cytosol. 6-thioinosine 5'-monophosphate:NAD+ oxidoreductase (EC 1.1.1.205), no gene assigned.
- PRPP + 6-Methylmercaptopurine => PPi + 6-Methylthioinosine-5'-monophosphate in the cytosol. 6-methylthiopurine 5'-monophosphate ribonucleotide:diphosphate (EC 2.4.2.8), no gene assigned.
- PRPP + Thioguanine <=> PPi + 6-Thioguanosine monophosphate in the cytosol. 6-thioguanosine monophosphate:diphosphate (EC 2.4.2.8), no gene assigned.
- PPi + AMP + L-Glutamate + H+ + 6-Thioguanosine monophosphate => H2O + ATP + L-Glutamine + 6-Thioxanthine 5'-monophosphate in the cytosol. 6-thioxanthine 5'-monophosphate:L-glutamine amido-ligase (EC 6.3.5.2), no gene assigned.

Subsystem: Drug metabolism - other enzymes